7-cyano-7-deazaguanine biosynthesis in Pseudorhizobium banfieldiae

Class: Purine metabolism. Proteins placed by automatic annotation (unreviewed entries).

Member: 6-carboxytetrahydropterin synthase (EC 4.1.2.50). Genes: NT26_1341 (L0NDC7)
  7,8-dihydroneopterin 3'-triphosphate + H2O = 6-carboxy-5,6,7,8-tetrahydropterin + triphosphate + acetaldehyde + 2 H(+) [RHEA:27966]
